Organism: Wolfiporia cocos MD-104 SS10. Proteins placed by automatic annotation (unreviewed entries).

Other members. Genes: WOLCODRAFT_165643 (A0A2H3JA40)

Pathway: pectin degradation (glycan metabolism) in Wolfiporia cocos MD-104 SS10.
